Organism: Pseudomonas taiwanensis. Proteins placed by automatic annotation (unreviewed entries).

Sub-pathway: AMP from IMP
Step 1 of 2: adenylosuccinate synthase (EC 6.3.4.4). Genes: purA (ICN73_09265, A0A7L9GKR6)
  IMP + L-aspartate + GTP = N(6)-(1,2-dicarboxyethyl)-AMP + GDP + phosphate + 2 H(+) [RHEA:15753]
Step 2 of 2: adenylosuccinate lyase (EC 4.3.2.2). Genes: purB (ICN73_23645, A0A7L9GEC7)
  (2S)-2-[5-amino-1-(5-phospho-beta-D-ribosyl)imidazole-4-carboxamido]succinate = 5-amino-1-(5-phospho-beta-D-ribosyl)imidazole-4-carboxamide + fumarate [RHEA:23920]
  N(6)-(1,2-dicarboxyethyl)-AMP = fumarate + AMP [RHEA:16853]

Pathway: AMP biosynthesis via de novo pathway (purine metabolism) in Pseudomonas taiwanensis.
